Organism: Skermanella stibiiresistens SB22. Proteins placed by automatic annotation (unreviewed entries).

Other members. Genes: efp (N825_14700, W9GWK1)

Pathway: polypeptide chain elongation (protein biosynthesis) in Skermanella stibiiresistens SB22.
